Organism: Pseudidiomarina piscicola. Proteins placed by automatic annotation (unreviewed entries).

Sub-pathway: 5-phospho-alpha-D-ribose 1-diphosphate from D-ribose 5-phosphate (route I)
Step 1 of 1: ribose-phosphate diphosphokinase (EC 2.7.6.1). Genes: prs (PSI9734_00211, A0A6S6WT86)
  D-ribose 5-phosphate + ATP = 5-phospho-alpha-D-ribose 1-diphosphate + AMP + H(+) [RHEA:15609]

Not placed at a step:
Member: phosphopentomutase (EC 5.4.2.7). Genes: deoB (PSI9734_02348, A0A6S6WR33)
  alpha-D-ribose 1-phosphate = D-ribose 5-phosphate [RHEA:18793]
  2-deoxy-alpha-D-ribose 1-phosphate = 2-deoxy-D-ribose 5-phosphate [RHEA:27658]

Pathway: 5-phospho-alpha-D-ribose 1-diphosphate biosynthesis (metabolic intermediate biosynthesis) in Pseudidiomarina piscicola.
